# External stimuli response > temperature > sensing and signalling > temperature sensor protein (PHY-B)

Organism: Panicum hallii
Source: MapMan bin assignment (PLAZA 5.0)

Genes assigned to this bin (1):
- Pahal.9G490000

Identifier: 26.4.1.2
Parent bin: External stimuli response > temperature > sensing and signalling
